Ubiquinone biosynthesis in Collimonas fungivorans Ter331

Class: Cofactor biosynthesis. Proteins placed by automatic annotation (unreviewed entries).

Member: chorismate lyase (EC 4.1.3.40). Genes: ubiC (CFU_0784, G0AI35)
  chorismate = 4-hydroxybenzoate + pyruvate [RHEA:16505]
Member: 4-hydroxybenzoate polyprenyltransferase (EC 2.5.1.39). Genes: ubiA (CFU_0759, G0AI10)
  all-trans-octaprenyl diphosphate + 4-hydroxybenzoate = 4-hydroxy-3-(all-trans-octaprenyl)benzoate + diphosphate [RHEA:27782]
Member: 2-methoxy-6-polyprenyl-1,4-benzoquinol methylase (EC 2.1.1.201); demethylmenaquinone methyltransferase (EC 2.1.1.163). Genes: ubiE (CFU_0641, G0A8G5)
  a 2-methoxy-6-(all-trans-polyprenyl)benzene-1,4-diol + S-adenosyl-L-methionine = a 5-methoxy-2-methyl-3-(all-trans-polyprenyl)benzene-1,4-diol + S-adenosyl-L-homocysteine + H(+) [RHEA:28286]
  a 2-demethylmenaquinol + S-adenosyl-L-methionine = a menaquinol + S-adenosyl-L-homocysteine + H(+) [RHEA:42640]
Member: 4-hydroxy-3-polyprenylbenzoate decarboxylase (EC 4.1.1.98). Genes: ubiD (CFU_1242, G0AJE0)
  a 4-hydroxy-3-(all-trans-polyprenyl)benzoate + H(+) = a 2-(all-trans-polyprenyl)phenol + CO2 [RHEA:41680]
Member: 3-demethylubiquinol 3-O-methyltransferase (EC 2.1.1.64); 2-polyprenyl-6-hydroxyphenol methylase (EC 2.1.1.222). Genes: ubiG (CFU_3759, G0ADP1)
  a 3-demethylubiquinol + S-adenosyl-L-methionine = a ubiquinol + S-adenosyl-L-homocysteine + H(+) [RHEA:44380]
  a 3-(all-trans-polyprenyl)benzene-1,2-diol + S-adenosyl-L-methionine = a 2-methoxy-6-(all-trans-polyprenyl)phenol + S-adenosyl-L-homocysteine + H(+) [RHEA:31411]
Member: 3-demethoxyubiquinol 3-hydroxylase (EC 1.14.99.60). Genes: coq7 (CFU_3970, G0AF66)
  a 5-methoxy-2-methyl-3-(all-trans-polyprenyl)benzene-1,4-diol + AH2 + O2 = a 3-demethylubiquinol + A + H2O [RHEA:50908]
Other members. Genes: ubiJ (CFU_0643, G0A8G7), ubiB (CFU_0644, G0A8G8), ubiH (CFU_3631, G0AAT1), visC (CFU_3906, G0ADV6), ubiK (CFU_4164, G0AFH8)
